Organism: Flavobacterium chungangense. Proteins placed by automatic annotation (unreviewed entries).

Member: tRNA (guanine(46)-N(7))-methyltransferase (EC 2.1.1.33). Genes: trmB (FLACHUCJ7_01432, A0A6V6YXU2)
  guanosine(46) in tRNA + S-adenosyl-L-methionine = N(7)-methylguanosine(46) in tRNA + S-adenosyl-L-homocysteine [RHEA:42708]

Pathway: N(7)-methylguanine-tRNA biosynthesis (trna modification) in Flavobacterium chungangense.
